Pathway: Novobiocin biosynthesis - Paracoccus stylophorae
KEGG pathway pstl00401
Organism: Paracoccus stylophorae (Prokaryotes > Bacteria > Alphaproteobacteria > Paracoccus)
The steps and any description are KEGG's general ones. This genome's genes are matched to them by orthology.
Class: Metabolism > Biosynthesis of other secondary metabolites

## Reactions
- L-Tyrosine <=> 3-(4-Hydroxyphenyl)pyruvate. L-Tyrosine + 2-Oxoglutarate <=> 3-(4-Hydroxyphenyl)pyruvate + L-Glutamate (R00734, EC 2.6.1.1, 2.6.1.9). Catalysed by aspartate aminotransferase: JHW45_12975; aspartate aminotransferase: JHW45_14095; histidinol-phosphate aminotransferase: JHW45_07890, JHW45_16245.
- Prephenate => 3-(4-Hydroxyphenyl)pyruvate. Prephenate + NAD+ <=> 3-(4-Hydroxyphenyl)pyruvate + CO2 + NADH + H+ (R01728, EC 1.3.1.12). Catalysed by cyclohexadieny/prephenate dehydrogenase: JHW45_07885.
